Organism: Falsihalocynthiibacter arcticus PAMC 20958, genome GCF_000812665.2 (Alphaproteobacteria); 4 of 7 orthologous groups of one pathway present.

- Dcd, dCTP deaminase (COG0717; EC 3.5.4.13): RC74_RS15725 (WP_039002209.1, 358 aa)
- Dut, dUTP pyrophosphatase (dUTPase) (COG0756; EC 3.6.1.23): RC74_RS09620 (WP_039001375.1, 157 aa)
- ThyX, Thymidylate synthase, FAD-dependent (COG1351; EC 2.1.1.148): RC74_RS00560 (WP_039003319.1, 302 aa)
- Tmk, Thymidylate kinase (COG0125; EC 2.7.4.9): RC74_RS10795 (WP_052274680.1, 229 aa)
Not found in this genome: NrdD (COG1328), Dut2 (COG4508), ThyA (COG0207)

Pathway or system: Thymidylate biosynthesis.
